Organism: Microvirga guangxiensis. Proteins placed by automatic annotation (unreviewed entries).

Sub-pathway: AMP from ADP
Step 1 of 1: adenylate kinase (EC 2.7.4.3). Genes: adk (SAMN02927923_03088, A0A1G5K520)
  AMP + ATP = 2 ADP [RHEA:12973]

Sub-pathway: AMP from adenine
Step 1 of 1: adenine phosphoribosyltransferase (EC 2.4.2.7). Genes: apt (SAMN02927923_04059, A0A1G5L8Z7)
  AMP + diphosphate = 5-phospho-alpha-D-ribose 1-diphosphate + adenine [RHEA:16609]

Pathway: AMP biosynthesis via salvage pathway (purine metabolism) in Microvirga guangxiensis.
